# Viral life cycle - HIV-1 - Burkholderia plantarii ATCC 43733
KEGG pathway bpla03250
Organism: Burkholderia plantarii ATCC 43733 (Prokaryotes > Bacteria > Betaproteobacteria > Burkholderia)
The steps and any description are KEGG's general ones. This genome's genes are matched to them by orthology.
Class: Genetic Information Processing > Information processing in viruses

[Genes]
  bpln_1g24940: peptidyl-prolyl cis-trans isomerase A [K03767; EC 5.2.1.8]
